Chloroalkane and chloroalkene degradation in unclassified Ruminococcus (metagenomic species pangenome msp_0434)
Subsystem of Gut microbiome atlas model msp_0434, a genome-scale metabolic model of unclassified Ruminococcus (metagenomic species pangenome msp_0434). It holds 8 reactions.
The model file names no subsystems; reactions are grouped by the subsystem or pathway that their identifiers have in BiGG, VMH, KEGG or MetaCyc, so a group may be only a fragment of its pathway.

- H2O + Dutch liquid <-> H+ + Cl- + 2-Chloroethanol in the cytosol. 1,2-Dichloroethane halidohydrolase (EC 3.8.1.5), no gene assigned.
- H2O + trans-1,3-Dichloropropene <-> H+ + Cl- + trans-3-Chloro-2-propene-1-ol in the cytosol. trans-1,3-Dichloropropene chlorohydrolase (EC 3.8.1.5), no gene assigned.
- H2O + cis-1,3-Dichloropropene <-> H+ + Cl- + cis-3-Chloro-2-propene-1-ol in the cytosol. cis-1,3-Dichloropropene chlorohydrolase (EC 3.8.1.5), no gene assigned.
- NAD + cis-3-Chloro-2-propene-1-ol <-> NADH + H+ + cis-3-Chloroallyl aldehyde in the cytosol. cis-3-Chloro-2-propene-1-ol:NAD+ oxidoreductase (EC 1.1.1.1), no gene assigned.
- H2O + cis-3-Chloroallyl aldehyde -> 3 H+ + cis-3-Chloroacrylic acid in the cytosol. rxn06890 (EC 1.2.1.3), no gene assigned.
- NAD + trans-3-Chloro-2-propene-1-ol <-> NADH + H+ + 3-Chloroallyl aldehyde in the cytosol. trans-3-Chloro-2-propene-1-ol:NAD+ oxidoreductase (EC 1.1.1.1), no gene assigned.
- H2O + 3-Chloroallyl aldehyde -> 3 H+ + trans-3-Chloroacrylic acid in the cytosol. rxn03552 (EC 1.2.1.3), no gene assigned.
- H2O + NAD + 2-Chloroethanal -> NADH + 2 H+ + Chloroacetic acid in the cytosol. Chloroacetaldehyde:NAD+ oxidoreductase (EC 1.2.1.3), no gene assigned.